Phospholipid metabolism in Methanobrevibacter smithii ATCC 35061

Class: Lipid metabolism. Proteins placed by automatic annotation (unreviewed entries).

Member: archaetidylinositol phosphate synthase (EC 2.7.8.39). Genes: Msm_0613 (A5UKU0)
  CDP-2,3-bis-O-(phytanyl)-sn-glycerol + 1D-myo-inositol 3-phosphate = saturated 1-archaetidyl-1D-myo-inositol 3-phosphate + CMP + H(+) [RHEA:36823]
